Hopanoid biosynthesis in Desmonostoc muscorum LEGE 12446

Class: Secondary metabolite biosynthesis. Proteins placed by automatic annotation (unreviewed entries).

Other members. Genes: shc (IQ276_15035, A0A8J7ABK6)
